Organism: Ruegeria halocynthiae. Proteins placed by automatic annotation (unreviewed entries).

Member: apolipoprotein N-acyltransferase (EC 2.3.1.269). Genes: lnt (SAMN05444358_1011648, A0A1H2W1R5)
  N-terminal S-1,2-diacyl-sn-glyceryl-L-cysteinyl-[lipoprotein] + a glycerophospholipid = N-acyl-S-1,2-diacyl-sn-glyceryl-L-cysteinyl-[lipoprotein] + a 2-acyl-sn-glycero-3-phospholipid + H(+) [RHEA:48228]

Pathway: lipoprotein biosynthesis (N-acyl transfer) (protein modification) in Ruegeria halocynthiae.
